# Fluorobenzoate degradation - Variovorax sp. PMC12
KEGG pathway vam00364
Organism: Variovorax sp. PMC12 (Prokaryotes > Bacteria > Betaproteobacteria > Variovorax)
Derived from the reference map by orthology, which does not show that the pathway is active here.
Class: Metabolism > Xenobiotics biodegradation and metabolism

Reactions:
* 2-Bromomaleylacetate => 2-Maleylacetate. 2-Bromomaleylacetate + NADH + H+ <=> 2-Maleylacetate + NAD+ + Bromide (R07781, EC 1.3.1.32). Catalysed by maleylacetate reductase: C4F17_23590.
* 3-Fluorocatechol => 2-Fluoro-cis,cis-muconate. 3-Fluorocatechol + Oxygen <=> 2-Fluoro-cis,cis-muconate (R08114, EC 1.13.11.1). Catalysed by catechol 1,2-dioxygenase: C4F17_18370.
* 5-Fluoromuconolactone => 2-Maleylacetate. 5-Fluoromuconolactone + H2O <=> 2-Maleylacetate + Hydrofluoric acid (R08120, EC 3.1.1.45). Catalysed by carboxymethylenebutenolidase: C4F17_10700.
* 4-Fluorocatechol => 3-Fluoro-cis,cis-muconate. 4-Fluorocatechol + Oxygen <=> 3-Fluoro-cis,cis-muconate (R08115, EC 1.13.11.1). Catalysed by catechol 1,2-dioxygenase: C4F17_18370.
* 4-Fluoromuconolactone => 2-Maleylacetate. 4-Fluoromuconolactone + H2O <=> 2-Maleylacetate + Hydrofluoric acid (R08121, EC 3.1.1.45). Catalysed by carboxymethylenebutenolidase: C4F17_10700.
